A KEGG organism pathway
Organism: Methanosarcina vacuolata (Prokaryotes > Archaea > Methanobacteriota > Methanosarcina)
Projected from a reference pathway through KEGG orthologs, so not all of it need apply to this organism.

[Reaction sequence 1]
Step 1: D-Fructose 6-phosphate => D-Glucosamine 6-phosphate. L-Glutamine + D-Fructose 6-phosphate <=> L-Glutamate + D-Glucosamine 6-phosphate (R00768, EC 2.6.1.16). Catalysed by glutamine---fructose-6-phosphate transaminase (isomerizing): MSVAZ_1929.
Step 2: D-Glucosamine 6-phosphate <=> alpha-D-Glucosamine 1-phosphate. alpha-D-Glucosamine 1-phosphate <=> D-Glucosamine 6-phosphate (R02060, EC 5.4.2.10). Catalysed by phosphoglucosamine mutase: MSVAZ_1930.
Step 3: alpha-D-Glucosamine 1-phosphate => N-Acetyl-alpha-D-glucosamine 1-phosphate. Acetyl-CoA + alpha-D-Glucosamine 1-phosphate <=> CoA + N-Acetyl-alpha-D-glucosamine 1-phosphate (R05332, EC 2.3.1.157). Catalysed by UDP-N-acetylglucosamine diphosphorylase / glucose-1-phosphate thymidylyltransferase / UDP-N-acetylgalactosamine diphosphorylase / glucosamine-1-phosphate N-acetyltransferase / galactosamine-1-phosphate N-acetyltransferase: MSVAZ_1931.
Step 4: N-Acetyl-alpha-D-glucosamine 1-phosphate => UDP-N-acetyl-alpha-D-glucosamine. UTP + N-Acetyl-alpha-D-glucosamine 1-phosphate <=> Diphosphate + UDP-N-acetyl-alpha-D-glucosamine (R00416, EC 2.7.7.23). Catalysed by UDP-N-acetylglucosamine diphosphorylase / glucose-1-phosphate thymidylyltransferase / UDP-N-acetylgalactosamine diphosphorylase / glucosamine-1-phosphate N-acetyltransferase / galactosamine-1-phosphate N-acetyltransferase: MSVAZ_1931.

[Reaction sequence 2]
Step 1: D-Fructose 6-phosphate <=> D-Mannose 6-phosphate. D-Mannose 6-phosphate <=> D-Fructose 6-phosphate (R00772, EC 5.3.1.8). Catalysed by mannose-6-phosphate isomerase: MSVAZ_0635; mannose-1-phosphate guanylyltransferase / mannose-6-phosphate isomerase: MSVAZ_0736.
Step 2: D-Mannose 6-phosphate <=> D-Mannose 1-phosphate (R01818, EC 5.4.2.8). Catalysed by phosphomannomutase / phosphoglucomutase: MSVAZ_0320.
Step 3: D-Mannose 1-phosphate <=> GDP-mannose. GTP + D-Mannose 1-phosphate <=> Diphosphate + GDP-mannose (R00885, EC 2.7.7.13). Catalysed by mannose-1-phosphate guanylyltransferase: MSVAZ_2803; mannose-1-phosphate guanylyltransferase / mannose-6-phosphate isomerase: MSVAZ_0736.

[Reaction sequence 3]
Step 1: D-Fructose 6-phosphate => D-Glucosamine 6-phosphate. Reaction R00768 (MSVAZ_1929), as in step 1 of reaction sequence 1.
Step 2: D-Glucosamine 6-phosphate <=> alpha-D-Glucosamine 1-phosphate. Reaction R02060 (MSVAZ_1930), as in step 2 of reaction sequence 1.
Step 3: alpha-D-Glucosamine 1-phosphate => N-Acetyl-alpha-D-glucosamine 1-phosphate. Reaction R05332 (MSVAZ_1931), as in step 3 of reaction sequence 1.
Step 4: N-Acetyl-alpha-D-glucosamine 1-phosphate => UDP-N-acetyl-alpha-D-glucosamine. Reaction R00416 (MSVAZ_1931), as in step 4 of reaction sequence 1.
Step 5: UDP-N-acetyl-alpha-D-glucosamine => UDP-N-acetyl-3-(1-carboxyvinyl)-D-glucosamine. Phosphoenolpyruvate + UDP-N-acetyl-alpha-D-glucosamine <=> UDP-N-acetyl-3-(1-carboxyvinyl)-D-glucosamine + Orthophosphate (R00660, EC 2.5.1.7). Catalysed by UDP-N-acetylglucosamine 1-carboxyvinyltransferase: MSVAZ_0848.
Step 6: UDP-N-acetyl-3-(1-carboxyvinyl)-D-glucosamine => UDP-N-acetylmuramate. UDP-N-acetylmuramate + NAD+ <=> UDP-N-acetyl-3-(1-carboxyvinyl)-D-glucosamine + NADH + H+ (R03191, EC 1.3.1.98). Catalysed by UDP-N-acetylmuramate dehydrogenase: MSVAZ_0847. Alternatively: UDP-N-acetylmuramate + NADP+ <=> UDP-N-acetyl-3-(1-carboxyvinyl)-D-glucosamine + NADPH + H+ (R03192, EC 1.3.1.98). Catalysed by UDP-N-acetylmuramate dehydrogenase: MSVAZ_0847.

[Reaction sequence 4 (genes listed for only part of it)]
Step 1: D-Fructose 6-phosphate => D-Glucosamine 6-phosphate. Reaction R00768 (MSVAZ_1929), as in step 1 of reaction sequence 1.
Step 2: D-Glucosamine 6-phosphate <=> D-Galactosamine 6-phosphate. Reaction R12220. No gene is listed for this step.
Step 3: D-Galactosamine 6-phosphate <=> alpha-D-Galactosamine 1-phosphate. Reaction R12221. No gene is listed for this step.
Step 4: alpha-D-Galactosamine 1-phosphate => N-Acetyl-alpha-D-galactosamine 1-phosphate. Acetyl-CoA + alpha-D-Galactosamine 1-phosphate <=> CoA + N-Acetyl-alpha-D-galactosamine 1-phosphate (R12242, EC 2.3.1.276). Catalysed by UDP-N-acetylglucosamine diphosphorylase / glucose-1-phosphate thymidylyltransferase / UDP-N-acetylgalactosamine diphosphorylase / glucosamine-1-phosphate N-acetyltransferase / galactosamine-1-phosphate N-acetyltransferase: MSVAZ_1931.
Step 5: N-Acetyl-alpha-D-galactosamine 1-phosphate <=> UDP-N-acetyl-D-galactosamine. UTP + N-Acetyl-alpha-D-galactosamine 1-phosphate <=> Diphosphate + UDP-N-acetyl-D-galactosamine (R10183, EC 2.7.7.83). Catalysed by UDP-N-acetylglucosamine diphosphorylase / glucose-1-phosphate thymidylyltransferase / UDP-N-acetylgalactosamine diphosphorylase / glucosamine-1-phosphate N-acetyltransferase / galactosamine-1-phosphate N-acetyltransferase: MSVAZ_1931.

[Reaction sequence 5 (genes listed for only part of it)]
Step 1: alpha-D-Glucose => alpha-D-Glucose 6-phosphate. Reaction R01786 or R02189. No gene is listed for this step.
Step 2: alpha-D-Glucose 6-phosphate <=> D-Glucose 1-phosphate. D-Glucose 1-phosphate <=> alpha-D-Glucose 6-phosphate (R00959, EC 5.4.2.2). Catalysed by phosphomannomutase / phosphoglucomutase: MSVAZ_0320.
Step 3: D-Glucose 1-phosphate <=> UDP-glucose. UTP + D-Glucose 1-phosphate <=> Diphosphate + UDP-glucose (R00289, EC 2.7.7.9). Catalysed by UTP--glucose-1-phosphate uridylyltransferase: MSVAZ_0151, MSVAZ_2202.

[Further reactions]
- UDP-glucose => UDP-glucuronate. UDP-glucose + H2O + 2 NAD+ <=> UDP-glucuronate + 2 NADH + 2 H+ (R00286, EC 1.1.1.22). Catalysed by UDPglucose 6-dehydrogenase: MSVAZ_0152.
- alpha-D-Galactose 1-phosphate <=> UDP-alpha-D-galactose. UDP-glucose + alpha-D-Galactose 1-phosphate <=> D-Glucose 1-phosphate + UDP-alpha-D-galactose (R00955, EC 2.7.7.12). Catalysed by UDPglucose--hexose-1-phosphate uridylyltransferase: MSVAZ_0640.
- UDP-glucose <=> UDP-alpha-D-galactose (R00291, EC 5.1.3.2). Catalysed by UDP-glucose 4-epimerase: MSVAZ_0150, MSVAZ_0850.
- UDP-N-acetyl-alpha-D-glucosamine <=> UDP-N-acetyl-D-galactosamine (R00418, EC 5.1.3.7). Catalysed by UDP-N-acetylglucosamine/UDP-N-acetyl-alpha-D-glucosaminouronate 4-epimerase: MSVAZ_0850.
- UDP-N-acetyl-alpha-D-glucosamine <=> UDP-N-acetyl-D-mannosamine (R00420, EC 5.1.3.14). Catalysed by UDP-N-acetylglucosamine 2-epimerase (non-hydrolysing): MSVAZ_0830, MSVAZ_0836.
- alpha-D-Glucose 6-phosphate <=> beta-D-Fructose 6-phosphate (R02740, EC 5.3.1.9). Catalysed by glucose-6-phosphate isomerase, archaeal: MSVAZ_0437.
- alpha-D-Glucose 6-phosphate <=> D-Fructose 6-phosphate (R13199, EC 5.3.1.9). Catalysed by glucose-6-phosphate isomerase, archaeal: MSVAZ_0437.
- D-Glucose 1-phosphate => dTDP-glucose. dTTP + D-Glucose 1-phosphate <=> Diphosphate + dTDP-glucose (R02328, EC 2.7.7.24). Catalysed by glucose-1-phosphate thymidylyltransferase: MSVAZ_1928; UDP-N-acetylglucosamine diphosphorylase / glucose-1-phosphate thymidylyltransferase / UDP-N-acetylgalactosamine diphosphorylase / glucosamine-1-phosphate N-acetyltransferase / galactosamine-1-phosphate N-acetyltransferase: MSVAZ_1931.
- D-Fructose => D-Fructose 6-phosphate. ATP + D-Fructose <=> ADP + D-Fructose 6-phosphate (R00760, EC 2.7.1.4). Catalysed by fructokinase: MSVAZ_1663.

[Compounds on the reference map, across all species]
UDP-glucose; D-Glucose; UDP-N-acetyl-alpha-D-glucosamine; UDP-alpha-D-galactose; D-Fructose 6-phosphate; D-Fructose; GDP-mannose; D-Glucose 1-phosphate; N-Acetyl-D-glucosamine; D-Mannose; UDP-glucuronate; D-Xylose; UDP-D-xylose; D-Glucuronate; UDP-N-acetyl-D-galactosamine; D-Arabinose; L-Arabinose; alpha-D-Glucose; D-Mannose 6-phosphate; GDP-L-fucose; D-Glucosamine; D-Galacturonate; D-Glucosamine 6-phosphate; N-Acetyl-D-glucosamine 6-phosphate; GDP-glucose; alpha-D-Galactose 1-phosphate; Chitin; ADP-glucose; CDP-glucose; UDP-D-galacturonate; D-Mannose 1-phosphate; N-Acetyl-D-mannosamine; alpha-D-Glucose 6-phosphate; Pectin; Chitosan; dTDP-glucose; UDP-L-arabinose; GDP-D-mannuronate; alpha-D-Galactose; L-Fucose; UDP-N-acetylmuramate; N-Acetyl-D-galactosamine; UDP-N-acetyl-D-mannosamine; UDP-apiose; Chitobiose; D-Galactosamine; GDP-L-galactose; 1,4-beta-D-Xylan; Arabinan; N-Acetylmuramate; L-Fucose 1-phosphate; UDP-alpha-D-galactofuranose; alpha-D-Xylose 1-phosphate; beta-L-Arabinose 1-phosphate; 1-Phospho-alpha-D-galacturonate; N-Acetyl-D-mannosamine 6-phosphate; N-Acetyl-alpha-D-glucosamine 1-phosphate; UDP-N-acetyl-3-(1-carboxyvinyl)-D-glucosamine; D-Glucuronate 1-phosphate; D-Glucosaminide; alpha-D-Glucosamine 1-phosphate; N-Acetyl-D-galactosamine 6-phosphate; D-Galactosamine 6-phosphate; UDP-6-sulfoquinovose; GDP-L-gulose; alpha-D-Arabinopyranose 1-phosphate; N-Acetylmuramic acid 6-phosphate; GDP-D-arabinopyranose; N-Acetyl-alpha-D-galactosamine 1-phosphate; UDP-L-arabinofuranose; 1,6-Anhydro-N-acetyl-beta-muramate; N-Acetylmuramic acid alpha-1-phosphate; alpha-D-Galactosamine 1-phosphate

The pathway described above: Amino sugar and nucleotide sugar metabolism - Methanosarcina vacuolata
KEGG pathway mvc00520
Class: Metabolism > Glycan biosynthesis and metabolism

[Modules complete in this genome]
- UDP-GlcNAc biosynthesis, prokaryotes, Fru-6P => UDP-GlcNAc (M00909)
- GDP-Man biosynthesis, Fru-6P => GDP-Man (M01000)

[Related pathways]
- Glycolysis / Gluconeogenesis; Pentose and glucuronate interconversions; Fructose and mannose metabolism; Galactose metabolism; Starch and sucrose metabolism; Streptomycin biosynthesis; Polyketide sugar unit biosynthesis; Acarbose and validamycin biosynthesis; Biosynthesis of various nucleotide sugars
